Oxidative phosphorylation in Edaphobacter modestus

Class: Energy metabolism. Proteins placed by automatic annotation (unreviewed entries).

Member: cytochrome-c oxidase (EC 7.1.1.9). Genes: BDD14_0998 (A0A4Q7YPB9), BDD14_0083 (A0A4Q7YQ05), BDD14_2260 (A0A4Q7YT98)
  4 Fe(II)-[cytochrome c] + O2 + 8 H(+)(in) = 4 Fe(III)-[cytochrome c] + 2 H2O + 4 H(+)(out) [RHEA:11436]
